IMP biosynthesis via salvage pathway in Mycolicibacterium obuense

Class: Purine metabolism. Proteins placed by automatic annotation (unreviewed entries).

Sub-pathway: IMP from hypoxanthine
Step 1 of 1: hypoxanthine phosphoribosyltransferase (EC 2.4.2.8). Genes: WN67_26740 (A0A0J6WID7)
  GMP + diphosphate = guanine + 5-phospho-alpha-D-ribose 1-diphosphate [RHEA:25424]
  IMP + diphosphate = hypoxanthine + 5-phospho-alpha-D-ribose 1-diphosphate [RHEA:17973]
